Phosphatidylethanolamine biosynthesis in Mycolicibacterium hassiacum DSM 44199

Class: Phospholipid metabolism. Proteins placed by automatic annotation (unreviewed entries).

Sub-pathway: phosphatidylethanolamine from CDP-diacylglycerol
Step 2 of 2: phosphatidylserine decarboxylase (EC 4.1.1.65). Genes: psd (C731_0627, K5BCP5)
  a 1,2-diacyl-sn-glycero-3-phospho-L-serine + H(+) = a 1,2-diacyl-sn-glycero-3-phosphoethanolamine + CO2 [RHEA:20828]
